Tetrahydrofolate biosynthesis in Micromonospora chokoriensis

Class: Cofactor biosynthesis. Proteins placed by automatic annotation (unreviewed entries).

Sub-pathway: 2-amino-4-hydroxy-6-hydroxymethyl-7,8-dihydropteridine diphosphate from 7,8-dihydroneopterin triphosphate
Step 3 of 4: dihydroneopterin aldolase (EC 4.1.2.25). Genes: GA0070612_1561 (A0A1C4VLQ0)
  7,8-dihydroneopterin = 6-hydroxymethyl-7,8-dihydropterin + glycolaldehyde [RHEA:10540]
Step 4 of 4: 2-amino-4-hydroxy-6-hydroxymethyldihydropteridine diphosphokinase (EC 2.7.6.3). Genes: GA0070612_1562 (A0A1C4VLQ4)
  6-hydroxymethyl-7,8-dihydropterin + ATP = (7,8-dihydropterin-6-yl)methyl diphosphate + AMP + H(+) [RHEA:11412]

Sub-pathway: 7,8-dihydrofolate from 2-amino-4-hydroxy-6-hydroxymethyl-7,8-dihydropteridine diphosphate and 4-aminobenzoate
Step 1 of 2: dihydropteroate synthase (EC 2.5.1.15). Genes: GA0070612_1560 (A0A1C4VL98)
  (7,8-dihydropterin-6-yl)methyl diphosphate + 4-aminobenzoate = 7,8-dihydropteroate + diphosphate [RHEA:19949]

Not placed at a step:
Other members. Genes: GA0070612_0589 (A0A1C4UN54)
